MapMan bin: Protein translocation > chloroplast > outer envelope TOC translocation system > receptor GTPase (Toc33/Toc34)
Species: Spirodela polyrhiza
Database: MapMan bin assignment (MapMan store resource 545)
Identifier: 23.1.2.3
Parent bin: Protein translocation > chloroplast > outer envelope TOC translocation system

Genes assigned to this bin (1):
- spipo1g0107600
